Pyrroloquinoline quinone biosynthesis in Sedimentitalea nanhaiensis

Class: Cofactor biosynthesis. Proteins placed by automatic annotation (unreviewed entries).

Member: pyrroloquinoline-quinone synthase (EC 1.3.3.11). Genes: pqqC (SAMN05216236_14711, A0A1I7E6S2)
  6-(2-amino-2-carboxyethyl)-7,8-dioxo-1,2,3,4,7,8-hexahydroquinoline-2,4-dicarboxylate + 3 O2 = pyrroloquinoline quinone + 2 H2O2 + 2 H2O + H(+) [RHEA:10692]
Member: PqqA peptide cyclase (EC 1.21.98.4). Genes: pqqE (SAMN05216236_1479, A0A1I7E6P8)
  [PQQ precursor protein] + S-adenosyl-L-methionine = E-Y cross-linked-[PQQ precursor protein] + 5'-deoxyadenosine + L-methionine + H(+) [RHEA:56836]
Other members. Genes: pqqB (SAMN05216236_14712, A0A1I7E6R5), SAMN05216236_14713 (A0A1I7E6T2), SAMN05216236_14710 (A0A1I7E720)
